# Cell division > meiotic recombination > meiotic double strand break initiation > meiotic topoisomerase-VI complex > component B *(MTOP6b)

Organism: Solanum tuberosum
Source: MapMan bin assignment (Mercator4 v7, UniTato)

Genes assigned to this bin (1):
- PGSC0003DMG401026086

Identifier: 12.3.2.1.2
Parent bin: Cell division > meiotic recombination > meiotic double strand break initiation > meiotic topoisomerase-VI complex
